A KEGG organism pathway
Organism: Ficedula albicollis (collared flycatcher) (Eukaryotes > Animals > Birds > Passeriformes)
Genes are placed on KEGG's reference pathway by orthology. The organism may not use every step.

## Interactions and regulation (reference wiring, genes placed by orthology)
* The complex of TRDN + ASPH + RYR2 binds CASQ2.
* Calcium cation binds TNNC1.
* TNNC1 binds TNNT2.
* TNNT2 binds TPM1 group (TPM1, TPM3, TPM4, TPM2).
* TPM1 group binds ACTC1.
* ACTC1 binds MYH7 group (MYH7, MYL2, MYL3, 101807739 [MYH6_7], 101816985 [MYL4]).
* Calcium cation dissociates from TNNC1.
* TNNT2 binds TNNC1.
* ACTC1 dissociates from MYH7 group.

## Genes
* CACNA1C (101815051): calcium voltage-gated channel subunit alpha1 C [K04850]
* CACNA1D (101819434): calcium voltage-gated channel subunit alpha1 D [K04851]
* 101817703: voltage-dependent L-type calcium channel subunit alpha-1F-like [K04853]
* CACNA1S (101821759): calcium voltage-gated channel subunit alpha1 S [K04857]
* CACNB2 (101815577): calcium voltage-gated channel auxiliary subunit beta 2 [K04863]
* CACNB3 (101811107): calcium voltage-gated channel auxiliary subunit beta 3 [K04864]
* CACNB4 (101815605): calcium voltage-gated channel auxiliary subunit beta 4 [K04865]
* CACNA2D1 (101820977): calcium voltage-gated channel auxiliary subunit alpha2delta 1 [K04858]
* CACNA2D2 (101819244): calcium voltage-gated channel auxiliary subunit alpha2delta 2 [K04859]
* CACNA2D3 (101821271): calcium voltage-gated channel auxiliary subunit alpha2delta 3 [K04860]
* CACNA2D4 (101816433): calcium voltage-gated channel auxiliary subunit alpha2delta 4 [K04861]
* CACNG1 (101810133): calcium voltage-gated channel auxiliary subunit gamma 1 [K04866]
* CACNG2 (101810094): calcium voltage-gated channel auxiliary subunit gamma 2 [K04867]
* CACNG3 (101810491): calcium voltage-gated channel auxiliary subunit gamma 3 [K04868]
* CACNG4 (101810381): calcium voltage-gated channel auxiliary subunit gamma 4 [K04869]
* CACNG5 (101810689): calcium voltage-gated channel auxiliary subunit gamma 5 [K04870]
* RYR2 (101815198): ryanodine receptor 2 [K04962]
* ASPH (101809173): aspartate beta-hydroxylase [K00476; EC 1.14.11.16]
* CASQ2 (101812214): calsequestrin 2 [K23445]
* TRDN (101821719): triadin [K23449]
* ATP2A3 (101815744): ATPase sarcoplasmic/endoplasmic reticulum Ca2+ transporting 3 [K05853; EC 7.2.2.10]
* ATP2A2 (101816264): ATPase sarcoplasmic/endoplasmic reticulum Ca2+ transporting 2 [K05853; EC 7.2.2.10]
* TNNC1 (101814424): troponin C1, slow skeletal and cardiac type [K05865]
* TNNT2 (101816095): troponin T2, cardiac type [K12045]
* TPM1 (101820946): tropomyosin 1 (alpha) [K10373]
* TPM3 (101817683): tropomyosin 3 [K09290]
* TPM4 (101809633): tropomyosin 4 [K10375]
* TPM2 (101821367): tropomyosin 2 (beta) [K10375]
* ACTC1 (101808145): actin, alpha, cardiac muscle 1 [K12314]
* 101807739: myosin-6-like [K17751]
* MYH7 (101809654): myosin-7 [K17751]
* MYL2 (101808099): myosin light chain 2 [K10351]
* MYL3 (101820982): myosin light chain 3 [K12749]
* 101816985: myosin light chain, embryonic [K12750]
* 101819243: cytochrome b-c1 complex subunit Rieske, mitochondrial [K00411; EC 7.1.1.8]
* 101810520: cytochrome b-like [K00412]
* CYTB (16027889): cytochrome b [K00412]
* 101818066: cytochrome b-c1 complex subunit 1, mitochondrial [K00414]
* 101822003: cytochrome b-c1 complex subunit 2, mitochondrial [K00415]
* 101811199: cytochrome b-c1 complex subunit 6, mitochondrial [K00416]
* 101811755: cytochrome b-c1 complex subunit 7 [K00417]
* 101815283: cytochrome b-c1 complex subunit 8 [K00418]
* 101817945: cytochrome b-c1 complex subunit 9 [K00419]
* 101805950: cytochrome b-c1 complex subunit 10 [K00420]
* COX3 (16027879): cytochrome c oxidase subunit III [K02262]
* COX1 (16027872): cytochrome c oxidase subunit I [K02256; EC 7.1.1.9]
* COX2 (16027875): cytochrome c oxidase subunit II [K02261]
* 101822066: cytochrome c oxidase subunit 4 isoform 1, mitochondrial [K02263]
* 101806695: cytochrome c oxidase subunit 5A, mitochondrial [K02264]
* 101806579: cytochrome c oxidase subunit 5B, mitochondrial [K02265]
* 101815193: cytochrome c oxidase subunit 6C-2 [K02268]
* COX7A2L (101809314): cytochrome c oxidase subunit 7A-related protein, mitochondrial [K02270]
* 101811767: cytochrome c oxidase subunit 7B, mitochondrial [K02271]
* 101807117: cytochrome c oxidase subunit 7C, mitochondrial [K02272]
* SLC8A3 (101810176): solute carrier family 8 member A3 [K05849]
* SLC8A1 (101821181): solute carrier family 8 member A1 [K05849]
* SLC8A2 (101821580): sodium/calcium exchanger 2 [K05849]
* SLC9A7 (101817501): solute carrier family 9 member A7 [K12041]
* SLC9A6 (101818114): solute carrier family 9 member A6 [K12041]
* ATP1A1 (101813002): ATPase Na+/K+ transporting subunit alpha 1 [K01539; EC 7.2.2.13]
* 101813385: sodium/potassium-transporting ATPase subunit alpha-2-like [K01539; EC 7.2.2.13]
* ATP1B4 (101806172): ATPase Na+/K+ transporting family member beta 4 [K01540]
* ATP1B3 (101807834): ATPase Na+/K+ transporting subunit beta 3 [K01540]
* ATP1B1 (101813667): ATPase Na+/K+ transporting subunit beta 1 [K01540]
* SLC9A1 (101817623): solute carrier family 9 member A1 [K05742]

This pathway is Cardiac muscle contraction - Ficedula albicollis (collared flycatcher).
KEGG pathway fab04260
Class: Organismal Systems > Circulatory system
